Organism: Raoultella planticola
Category: Metabolite Pathway / Metabolic
Propagated by homology from SMP0002075

Genes in the diagram:
DN603_01975, DN603_30765, cdd

Compounds and other labels in the diagram:
Ammonium; Deoxycytidine; Deoxyribose 1-phosphate; Deoxyuridine; Hydrogen Ion; Phosphate; Thymidine; Thymine; Uracil; Water

Summary:
The degradation of deoxycytidine starts with deoxycytidine being introduced into the cytosol through either a nupG or nupC symporter. Once inside, it can can be degrade through water,a hydrogen ion and a deoxycytidien deaminsa resultin in the release of a ammonium and a a deoxyuridine. The deoxyuridine is then degraded through a uracil phosphorylase resulting in the release of a deoxyribose 1-phosphate and a uracil. The degradation of thymidine starts with thymidine being introduced into the cytosol through either a nupG or nupC symporter. Thymidine is then degrades through a phosphorylase resulting in the release of a thymine and a deoxyribose 1-phosphate.

Pathway: Pyrimidine Deoxyribonucleosides Degradation (SMP0502844)